L-threonine biosynthesis in Aquabacterium lacunae

Class: Amino-acid biosynthesis. Proteins placed by automatic annotation (unreviewed entries).

Sub-pathway: L-threonine from L-aspartate
Step 1 of 5: aspartate kinase (EC 2.7.2.4). Genes: EYS42_13995 (A0A4Q9H303)
  L-aspartate + ATP = 4-phospho-L-aspartate + ADP [RHEA:23776]
Step 2 of 5: aspartate-semialdehyde dehydrogenase (EC 1.2.1.11). Genes: asd (EYS42_06810, A0A4Q9H0P7)
  L-aspartate 4-semialdehyde + phosphate + NADP(+) = 4-phospho-L-aspartate + NADPH + H(+) [RHEA:24284]
Step 4 of 5: homoserine kinase (EC 2.7.1.39). Genes: thrB (EYS42_07050, A0A4Q9H582)
  L-homoserine + ATP = O-phospho-L-homoserine + ADP + H(+) [RHEA:13985]

Not placed at a step:
Other members. Genes: EYS42_05785 (A0A4Q9H4Y0)
